Gut microbiome atlas model msp_0781: Arginine and proline metabolism
Organism: unclassified Christensenellaceae-Catabacteriaceae (metagenomic species pangenome msp_0781)
14 reactions.
The model file names no subsystems; reactions are grouped by the subsystem or pathway that their identifiers have in BiGG, VMH, KEGG or MetaCyc, so a group may be only a fragment of its pathway.

1. N2-Acetyl-L-ornithine:2-oxoglutarate aminotransferase (rxn01637), EC 2.6.1.11
   2-Oxoglutarate + N-Acetylornithine ⇌ L-Glutamate + 2-Acetamido-5-oxopentanoate  (cytosol)

2. Acetyl-CoA:L-glutamate N-acetyltransferase (rxn00192), EC 2.3.1.1
   Acetyl-CoA + L-Glutamate → CoA + H+ + N-Acetyl-L-glutamate  (cytosol)

3. N2-Acetyl-L-ornithine:L-glutamate N-acetyltransferase (rxn01636), EC 2.3.1.35
   L-Glutamate + N-Acetylornithine ⇌ Ornithine + N-Acetyl-L-glutamate  (cytosol)

4. L-Ornithine carboxy-lyase (rxn00470), EC 4.1.1.17
   Ornithine + H+ → CO2 + Putrescine  (cytosol)

5. putrescine:2-oxoglutarate aminotransferase (rxn00856), EC 2.6.1.29, 2.6.1.82
   2-Oxoglutarate + Putrescine ⇌ L-Glutamate + 4-Aminobutanal  (cytosol)

6. 4-Aminobutyraldehyde:NAD+ oxidoreductase (rxn01459), EC 1.2.1.3
   H2O + NADP + 4-Aminobutanal → NADPH + 2 H+ + GABA  (cytosol)

7. 4-aminobutanal:NAD+ 1-oxidoreductase (rxn01851), EC 1.2.1.19, 1.2.1.3
   H2O + NAD + 4-Aminobutanal → NADH + 2 H+ + GABA  (cytosol)

8. Carbamoyl-phosphate:L-ornithine carbamoyltransferase (rxn01019), EC 2.1.3.3
   Ornithine + Carbamoylphosphate → Phosphate + 2 H+ + Citrulline  (cytosol)

9. ATP:N-acetyl-L-glutamate 5-phosphotransferase (rxn01917), EC 2.7.2.8
   ATP + H+ + N-Acetyl-L-glutamate ⇌ ADP + n-acetylglutamyl-phosphate  (cytosol)

10. N-Acetyl-L-glutamate-5-semialdehyde:NADP+ 5-oxidoreductase (rxn02465), EC 1.2.1.38
   NADP + Phosphate + 2-Acetamido-5-oxopentanoate ⇌ NADPH + n-acetylglutamyl-phosphate  (cytosol)

11. 4-Guanidinobutanamide amidohydrolase (rxn02275), EC 3.5.1.4
   H2O + 4-Guanidinobutanamide → NH3 + 4-Guanidinobutanoate  (cytosol)

12. L-Glutamate-5-semialdehyde:NADP+ 5-oxidoreductase (phosphorylationg) (rxn02373), EC 1.2.1.41
   NADP + Phosphate + L-Glutamate5-semialdehyde ⇌ NADPH + L-Glutamyl 5-phosphate  (cytosol)

13. N4-Acetylaminobutanal:NAD+ oxidoreductase (rxn03423), EC 1.2.1.3
   H2O + NAD + N4-Acetylaminobutanal → NADH + 2 H+ + 4-Acetamidobutanoate  (cytosol)

14. rxn05124, EC 1.4.3.-
   H2O + O2 + gamma-L-Glutamylputrescine → NH3 + H2O2 + gamma-glutamyl-gamma-butyraldehyde  (cytosol)